Regulon: Lus10033420.g targets
Species: Linum usitatissimum
Database: PlantRegMap
Method: promoter motif matches that lie in conserved elements or pass the FunTFBS conservation filter

Targets with a functional binding site (FunTFBS) (114):
Lus10018508.g, Lus10009714.g, Lus10001481.g, Lus10032923.g, Lus10019410.g, Lus10027091.g, Lus10036996.g, Lus10005534.g, Lus10031661.g, Lus10020683.g, Lus10003607.g, Lus10024884.g, Lus10008339.g, Lus10031240.g, Lus10029798.g, Lus10028373.g, Lus10042895.g, Lus10014319.g, Lus10039259.g, Lus10028516.g, Lus10011851.g, Lus10008652.g, Lus10037698.g, Lus10031104.g, Lus10042650.g,
Lus10007760.g, Lus10042589.g, Lus10043206.g, Lus10036176.g, Lus10002588.g, Lus10012974.g, Lus10008990.g, Lus10032245.g, Lus10010193.g, Lus10019598.g, Lus10041473.g, Lus10038888.g, Lus10022923.g, Lus10040232.g, Lus10022421.g, Lus10025026.g, Lus10012283.g, Lus10006844.g, Lus10025844.g, Lus10014968.g, Lus10035150.g, Lus10030166.g, Lus10028412.g, Lus10015701.g, Lus10038805.g,
Lus10007585.g, Lus10023852.g, Lus10012282.g, Lus10004544.g, Lus10027866.g, Lus10016850.g, Lus10002562.g, Lus10024593.g, Lus10011760.g, Lus10031247.g, Lus10014045.g, Lus10015913.g, Lus10007362.g, Lus10014662.g, Lus10042613.g, Lus10019904.g, Lus10028413.g, Lus10036594.g, Lus10011341.g, Lus10010462.g, Lus10008141.g, Lus10015583.g, Lus10033729.g, Lus10008242.g, Lus10030500.g,
Lus10027502.g, Lus10003180.g, Lus10038350.g, Lus10043156.g, Lus10016620.g, Lus10002733.g, Lus10008902.g, Lus10017661.g, Lus10005654.g, Lus10004589.g, Lus10013364.g, Lus10020781.g, Lus10000560.g, Lus10005653.g, Lus10035813.g, Lus10032593.g, Lus10028870.g, Lus10012856.g, Lus10041593.g, Lus10017408.g, Lus10014430.g, Lus10028192.g, Lus10014663.g, Lus10018698.g, Lus10034095.g,
Lus10029071.g, Lus10040019.g, Lus10015721.g, Lus10025267.g, Lus10034149.g, Lus10016964.g, Lus10041942.g, Lus10004622.g, Lus10031259.g, Lus10002814.g, Lus10037722.g, Lus10034199.g, Lus10037855.g, Lus10028869.g
